2725477.13 (emmamglass/ProbioticsAndWomensHealth): Streptomycin biosynthesis
Organism: Pseudomonas tohonis
7 reactions and 18 genes.
The model file names no subsystems; reactions are grouped by the subsystem or pathway that their identifiers have in BiGG, VMH, KEGG or MetaCyc, so a group may be only a fragment of its pathway.
Identifiers like upv:EJN92_03410 are KEGG genes, often of other species, which seem to stand in for this genome's matching genes.

- D-Glucose + ATP <=> ADP + H+ + D-glucose-6-phosphate in the cytosol. Hexokinase (EC 2.7.1.1, 2.7.1.2), encoded by upv:EJN92_03410 or upi:EJG51_007175 or pbh:AAW51_3022 or pand:DRB87_05290 or jal:BZG29_12375 or pset:THL1_1520.
- Streptomycin + ATP <=> Streptomycin 6-phosphate + ADP + H+ in the cytosol. ATP:streptomycin 6-phosphotransferase (EC 2.7.1.72), encoded by brk:CWS35_24565.
- Glucose-1-phosphate + TTP <=> PPi + dTDPglucose in the cytosol. Dttp:Alpha-D-Glucose-1-Phosphate Thymidylyltransferase (EC 2.7.7.24), encoded by xyl:ET495_09035 or atm:ANT_03150 or pset:THL1_5440.
- dTDPglucose => dTDP-4-oxo-6-deoxy-D-glucose + H2O in the cytosol. Dtdp-Glucose 4,6-Dehydratase (EC 4.2.1.46), encoded by pset:THL1_5439.
- dTDP-4-oxo-6-deoxy-D-glucose <=> dTDP-4-oxo-L-rhamnose in the cytosol. dTDP-4-dehydro-6-deoxy-D-glucose 3,5-epimerase (EC 5.1.3.13), encoded by pset:THL1_5441.
- dTDP-4-oxo-L-rhamnose + NADPH + H+ <=> dTDP-rhamnose + NADP in the cytosol. Dtdp-4-Dehydrorhamnose Reductase (EC 1.1.1.133), encoded by pset:THL1_756 or pre:PCA10_53850 or stre:GZL_02112.
- Inositol 3-phosphate + H2O => Phosphate + L-Inositol in the cytosol. Myo-Inositol-1(Or 4)-Monophosphatase (EC 3.1.3.25), encoded by pset:THL1_5562 or sfo:Z042_05565 or pre:PCA10_11300.

Genes: pset:THL1_756, pre:PCA10_53850, stre:GZL_02112, upv:EJN92_03410, upi:EJG51_007175, pbh:AAW51_3022, pand:DRB87_05290, jal:BZG29_12375, pset:THL1_1520, pset:THL1_5439, brk:CWS35_24565, xyl:ET495_09035, atm:ANT_03150, pset:THL1_5440, pset:THL1_5562, sfo:Z042_05565, pre:PCA10_11300, pset:THL1_5441